AMP biosynthesis via salvage pathway in Cyclobacterium xiamenense

Class: Purine metabolism. Proteins placed by automatic annotation (unreviewed entries).

Sub-pathway: AMP from ADP
Step 1 of 1: adenylate kinase (EC 2.7.4.3). Genes: adk (SAMN05192553_103297, A0A1H6Y7X8)
  AMP + ATP = 2 ADP [RHEA:12973]
